NAD Metabolism in Rhodanobacter denitrificans 2APBS1
Subsystem of EMBL GEMs Rhodanobacter denitrificans 2APBS1, a genome-scale metabolic model of Rhodanobacter denitrificans 2APBS1. It holds 5 reactions and 3 genes.
The model file names no subsystems; reactions are grouped by the subsystem or pathway that their identifiers have in BiGG, VMH, KEGG or MetaCyc, so a group may be only a fragment of its pathway.

- ATP + Deamino-NAD+ + L-Glutamine + H2O => AMP + L-Glutamate + H+ + NAD+ + Diphosphate in the cytosol. Nicotinate-mononucleotide adenylyltransferase (EC 6.3.5.1), encoded by WP_015446886.1.
- H2O + NMN => Phosphate + N Ribosylnicotinamide C11H15N2O5 in the cytosol. Nicotinamide ribonucleotide phosphohydrolase (EC 3.1.3.5), encoded by LRK52_RS06410 or WP_015446885.1.
- Phosphate + N Ribosylnicotinamide C11H15N2O5 <=> H+ + Nicotinamide + Alpha-D-Ribose 1-phosphate in the cytosol. Purine nucleoside phosphorylase (EC 2.4.2.1), no gene assigned.
- ATP + Nicotinate D-ribonucleoside => ADP + H+ + Nicotinate D-ribonucleotide in the cytosol. Nicotinate D-ribonucleotide synthase (ATP) (EC 2.7.1.173), encoded by LRK52_RS06410 or WP_015446885.1.
- H2O + Nicotinate D-ribonucleotide => Phosphate + Nicotinate D-ribonucleoside in the cytosol. 5'-nucleotidase (EC 3.1.3.5), no gene assigned.

Genes: WP_015446886.1, LRK52_RS06410, WP_015446885.1